Organism: Mus musculus
Source: Rat Genome Database disease ontology annotations
Evidence codes: ISO sequence orthology

Genes annotated directly (1):
- Gosr2 (golgi SNAP receptor complex member 2): ISO from OMIM

Disease: progressive myoclonus epilepsy 6
A progressive myoclonus epilepsy characterized by onset of ataxia in the first years of life, followed by action myoclonus and seizures later in childhood, and loss of independent ambulation in the second decade that has material basis in homozygous or compound heterozygous mutation in the GOSR2 gene on chromosome 17q21.32.
Identifier: DOID:0111449
Synonyms: EPM6; GOSR2-related progressive myoclonus ataxia; North Sea progressive myoclonus epilepsy; PME type 6; progressive myoclonic epilepsy 6; PROGRESSIVE MYOCLONIC EPILEPSY TYPE 6
Parent terms: is a autosomal recessive disease; is a progressive myoclonus epilepsy
